A KEGG organism pathway
Organism: Parafrankia sp. EAN1pec (Prokaryotes > Bacteria > Actinomycetota > Parafrankia)
Genes are placed on KEGG's reference pathway by orthology. The organism may not use every step.

Genes
Franean1_1139: Ribonuclease III [K03685; EC 3.1.26.3]
Franean1_5510: Exonuclease RNase T and DNA polymerase III [K13288; EC 3.1.-.-]

Name of this pathway: Ribosome biogenesis in eukaryotes - Parafrankia sp. EAN1pec
KEGG pathway fre03008
Class: Genetic Information Processing > Translation
